Pathway: ABC transporters - Rhizobium lusitanum
KEGG pathway rls02010
Organism: Rhizobium lusitanum (Prokaryotes > Bacteria > Alphaproteobacteria > Rhizobium)
The steps and any description are KEGG's general ones. This genome's genes are matched to them by orthology.
Class: Environmental Information Processing > Membrane transport

The ATP-binding cassette (ABC) transporters form one of the largest known protein families, and are widespread in bacteria, archaea, and eukaryotes. They couple ATP hydrolysis to active transport of a wide variety of substrates such as ions, sugars, lipids, sterols, peptides, proteins, and drugs. The structure of a prokaryotic ABC transporter usually consists of three components; typically two integral membrane proteins each having six transmembrane segments, two peripheral proteins that bind and hydrolyze ATP, and a periplasmic (or lipoprotein) substrate-binding protein. Many of the genes for the three components form operons as in fact observed in many bacterial and archaeal genomes. On the other hand, in a typical eukaryotic ABC transporter, the membrane spanning protein and the ATP-binding protein are fused, forming a multi-domain protein with the membrane-spanning domain (MSD) and the nucleotide-binding domain (NBD).

[Interactions and regulation (reference wiring, genes placed by orthology)]
* Sulfate/Thiosulfate is linked to the complex of HB780_05715 [cysA] + cysW + cysT (relation type not given).
* Orthophosphate is linked to the complex of pstB/HB780_28570 [pstB] + pstA + pstC + pstS/HB780_28555 [pstS] (relation type not given).
* Nitrate/Nitrite/Cyanate is linked to the complex of HB780_08530 [nrtC] + ntrB + HB780_08520 [nrtA] (relation type not given).
* Orthophosphoric monoester is linked to the complex of phnC + phnE + phnD (relation type not given).
* Taurine is linked to the complex of HB780_20770 [tauB] + HB780_20775 [tauC] + tauA (relation type not given).
* Alkanesulfonate is linked to the complex of HB780_03475 [ssuB] group (HB780_03475 [ssuB], HB780_07885 [ssuB], HB780_11355 [ssuB], HB780_11385 [ssuB], HB780_11585 [ssuB], HB780_11690 [ssuB], HB780_13085 [ssuB], HB780_16970 [ssuB], HB780_24545 [ssuB]) + ssuC group (ssuC, HB780_03480 [ssuC], HB780_07890 [ssuC], HB780_11360 [ssuC], HB780_11390 [ssuC], HB780_11590 [ssuC], HB780_11685 [ssuC], HB780_13080 [ssuC], HB780_24540 [ssuC]) + HB780_01405 [ssuA] group (HB780_01405 [ssuA], HB780_01780 [ssuA], HB780_03470 [ssuA], HB780_07880 [ssuA], HB780_11365 [ssuA], HB780_11395 [ssuA], HB780_11580 [ssuA], HB780_11600 [ssuA], HB780_11680 [ssuA], HB780_13075 [ssuA], HB780_16985 [ssuA], HB780_24550 [ssuA]) (relation type not given).
* L-Glutamate/L-Aspartate is linked to HB780_04935 [gltL] (relation type not given).
* Spermidine/Putrescine is linked to the complex of HB780_03740 [potA] group (HB780_03740 [potA], HB780_11980 [potA], HB780_12250 [potA], HB780_12345 [potA]) + HB780_11975 [potB]/HB780_12245 [potB]/HB780_12355 [potB] + HB780_03755 [potC] group (HB780_03755 [potC], HB780_11970 [potC], HB780_12240 [potC], HB780_12350 [potC]) + HB780_11985 [potD]/HB780_12235 [potD]/HB780_12360 [potD] (relation type not given).
* Thiamine is linked to the complex of HB780_25040 [thiQ] + thiP + HB780_25030 [thiB] (relation type not given).
* Fe3+ is linked to the complex of HB780_17500 [afuC]/HB780_26730 [afuC] + HB780_26725 [afuB] + HB780_13125 [afuA]/HB780_17510 [afuA]/HB780_26720 [afuA] (relation type not given).
* Molybdate is linked to the complex of modC + modB + modA/HB780_08455 [modA] (relation type not given).
* L-Cystine is linked to the complex of HB780_25190 [tcyC] + HB780_25185 [tcyB] + HB780_25180 [tcyA] (relation type not given).
* L-Amino acid is linked to the complex of HB780_15165 [aapP] + HB780_15170 [aapM] + HB780_15175 [aapQ] + HB780_15180 [aapJ] (relation type not given).
* Putrescine is linked to the complex of HB780_29295 [potI] + HB780_29285 [potG] + HB780_29280 [potF] + HB780_29290 [potH] (relation type not given).
* 2-Aminoethylphosphonate is linked to the complex of HB780_09800 [phnV] + HB780_09790 [phnT] + HB780_09785 [phnS] + HB780_09795 [phnU] (relation type not given).
* Maltose/Maltodextrin is linked to ugpC group (ugpC, HB780_03990 [malK], HB780_07495 [malK], HB780_18285 [malK], HB780_22435 [malK], HB780_00970 [msmX], HB780_10320 [msmX], HB780_10795 [msmX], HB780_16720 [msmX], HB780_22770 [msmX]) (relation type not given).
* Betaine/Choline/L-Proline is linked to the complex of choV group (choV, HB780_07675 [proV], HB780_11510 [proV], HB780_17320 [proV]) + choW group (choW, HB780_07670 [proW], HB780_11500 [proW], HB780_11505 [proW], HB780_17315 [proW]) + HB780_07665 [proX] group (HB780_07665 [proX], HB780_11515 [proX], HB780_17310 [proX], HB780_19395 [proX]) (relation type not given).
* Betaine/Choline/L-Proline is linked to the complex of HB780_09290 [opuA] + HB780_09280 [opuBD]/HB780_09285 [opuBD]/HB780_09340 [opuBD] + HB780_09275 [opuC]/HB780_09320 [opuC]/HB780_12975 [opuC] (relation type not given).
* Galactose oligosaccharide/Cyclomaltodextrin/Maltodextrin is linked to ugpC group (relation type not given).
* L-Valine/L-Leucine/L-Isoleucine is linked to the complex of HB780_04545 [livF] group (HB780_04545 [livF], HB780_11005 [livF], HB780_11440 [livF], HB780_12540 [livF], HB780_12735 [livF], HB780_17760 [livF], HB780_20285 [livF], HB780_28805 [livF]) + HB780_04525 [livG] group (HB780_04525 [livG], HB780_11000 [livG], HB780_11460 [livG], HB780_12545 [livG], HB780_12730 [livG], HB780_17755 [livG], HB780_20290 [livG], HB780_28800 [livG]) + livM group (livM, HB780_10995 [livH], HB780_04535 [livM], HB780_11450 [livM], HB780_12550 [livM], HB780_17750 [livM], HB780_28815 [livM]) + HB780_04530 [livH] group (HB780_04530 [livH], HB780_10995 [livH], HB780_11455 [livH], HB780_12555 [livH], HB780_12740 [livH], HB780_17745 [livH], HB780_20300 [livH], HB780_28810 [livH], HB780_32020 [livH]) + HB780_00465 [livK] group (HB780_00465 [livK], HB780_04540 [livK], HB780_08835 [livK], HB780_10990 [livK], HB780_11445 [livK], HB780_12560 [livK], HB780_12725 [livK], HB780_16395 [livK], HB780_17765 [livK], HB780_20275 [livK], HB780_28795 [livK]) (relation type not given).
* Melibiose/Raffinose/Isomaltotriose is linked to the complex of HB780_00970 [msmX] group (ugpC, HB780_00970 [msmX], HB780_10320 [msmX], HB780_10795 [msmX], HB780_16720 [msmX], HB780_22770 [msmX]) + HB780_06915 [msmG] group (HB780_06915 [msmG], HB780_18295 [msmG], HB780_19985 [msmG], HB780_24760 [msmG]) + HB780_06920 [msmF] group (HB780_06920 [msmF], HB780_18300 [msmF], HB780_19990 [msmF], HB780_24765 [msmF]) + HB780_06925 [msmE] group (HB780_06925 [msmE], HB780_18305 [msmE], HB780_19995 [msmE], HB780_24770 [msmE]) (relation type not given).
* Lactose/L-Arabinose is linked to the complex of ugpC + HB780_26185 [lacG] + HB780_26190 [lacF] + HB780_26195 [lacE] (relation type not given).
* Mannitol/D-Sorbitol is linked to the complex of ugpC group + HB780_22440 [smoG] + HB780_22445 [smoF] + HB780_13025 [smoE]/HB780_22450 [smoE] (relation type not given).
* D-Methionine is linked to the complex of HB780_08615 [metN]/HB780_20735 [metN] + HB780_08610 [metI] + HB780_08620 [metQ]/HB780_20730 [metQ] (relation type not given).
* Urea is linked to the complex of urtE/HB780_10895 [urtE] + urtD/HB780_10900 [urtD] + urtC + urtB/HB780_10910 [urtB] + urtA/HB780_10915 [urtA]/HB780_10920 [urtA] (relation type not given).
* Sucrose/Maltose/alpha,alpha-Trehalose is linked to the complex of HB780_29180 [aglE] + HB780_00970 [msmX] group + HB780_29190 [aglG] + HB780_29185 [aglF] (relation type not given).
* Oligopeptide is linked to the complex of HB780_19455 [oppF] + HB780_19450 [oppD] + HB780_19445 [oppC] + HB780_19440 [oppB] + HB780_19435 [oppA] (relation type not given).
* Dipeptide/Heme/5-Aminolevulinate is linked to the complex of HB780_29395 [dppF] + HB780_29390 [dppD] + HB780_29385 [dppC] + HB780_29380 [dppB] + HB780_29375 [dppA] (relation type not given).
* alpha,alpha-Trehalose/Maltose is linked to the complex of HB780_03990 [malK] group (ugpC, HB780_03990 [malK], HB780_07495 [malK], HB780_18285 [malK], HB780_22435 [malK]) + HB780_03980 [thuG]/HB780_04840 [thuG] + HB780_03985 [thuF]/HB780_04845 [thuF] + HB780_03995 [thuE]/HB780_04850 [thuE] (relation type not given).
* Cellobiose is linked to HB780_00970 [msmX] group (relation type not given).
* alpha-1,5-L-Arabinobiose/alpha-1,5-L-Arabinotriose/alpha-1,5-L-Arabinotetraose is linked to HB780_00970 [msmX] group (relation type not given).
* Chitobiose is linked to HB780_00970 [msmX] group (relation type not given).
* Phospholipid is linked to the complex of HB780_16765 [mlaF] + HB780_16770 [mlaE] + HB780_16760 [mlaD] (relation type not given).
* D-Glucose/D-Mannose is linked to the complex of HB780_00970 [msmX] group + HB780_00965 [gtsC]/HB780_10790 [gtsC]/HB780_16725 [gtsC] + HB780_00960 [gtsB]/HB780_10785 [gtsB]/HB780_16730 [gtsB] + HB780_00955 [gtsA] group (HB780_00955 [gtsA], HB780_10780 [gtsA], HB780_12375 [gtsA], HB780_16735 [gtsA]) (relation type not given).
* Adenosine/Inosine/Uridine is linked to the complex of HB780_02130 [bmpA] group (HB780_02130 [bmpA], HB780_07760 [bmpA], HB780_09640 [bmpA], HB780_10705 [bmpA], HB780_11995 [bmpA], HB780_15580 [bmpA], HB780_26995 [bmpA]) + HB780_02115 [nupC] group (HB780_02115 [nupC], HB780_07775 [nupC], HB780_09650 [nupC], HB780_10720 [nupC], HB780_12015 [nupC], HB780_15575 [nupC], HB780_27010 [nupC]) + HB780_02125 [nupA] group (HB780_02125 [nupA], HB780_07765 [nupA], HB780_09665 [nupA], HB780_10710 [nupA], HB780_12005 [nupA], HB780_15565 [nupA], HB780_27000 [nupA]) + HB780_02120 [nupB] group (HB780_02120 [nupB], HB780_07770 [nupB], HB780_09645 [nupB], HB780_10715 [nupB], HB780_12010 [nupB], HB780_15570 [nupB], HB780_27005 [nupB]) (relation type not given).
* D-Xylose is linked to the complex of HB780_04745 [xylG]/HB780_19785 [xylG] + HB780_04750 [xylH]/HB780_19780 [xylH] + xylF/HB780_04740 [xylF] (relation type not given).
* AI-2/D-Ribose/D-Xylose is linked to the complex of HB780_00990 [rbsA] group (HB780_00990 [rbsA], HB780_04125 [rbsA], HB780_04190 [rbsA], HB780_04305 [rbsA], HB780_04720 [rbsA], HB780_04900 [rbsA], HB780_05150 [rbsA], HB780_09180 [rbsA], HB780_11330 [rbsA], HB780_12290 [rbsA], HB780_22170 [rbsA]) + HB780_00995 [rbsC] group (HB780_00995 [rbsC], HB780_01000 [rbsC], HB780_03235 [rbsC], HB780_04120 [rbsC], HB780_04180 [rbsC], HB780_04185 [rbsC], HB780_04310 [rbsC], HB780_04715 [rbsC], HB780_04895 [rbsC], HB780_05145 [rbsC], HB780_09185 [rbsC], HB780_09190 [rbsC], HB780_11320 [rbsC], HB780_12295 [rbsC], HB780_22165 [rbsC]) + HB780_01005 [rbsB] group (HB780_01005 [rbsB], HB780_03225 [rbsB], HB780_04130 [rbsB], HB780_04195 [rbsB], HB780_04300 [rbsB], HB780_04710 [rbsB], HB780_04890 [rbsB], HB780_05155 [rbsB], HB780_09175 [rbsB], HB780_11325 [rbsB], HB780_12285 [rbsB], HB780_22160 [rbsB]) (relation type not given).
* D-Galactofuranose is linked to the complex of HB780_15585 [ytfQ] + HB780_15590 [ytfR] + HB780_15595 [ytfT] (relation type not given).
* D-Fructose is linked to the complex of HB780_28460 [frcA] + HB780_28455 [frcC] + HB780_28450 [frcB] (relation type not given).
* D-Rhamnose is linked to the complex of HB780_08785 [rhaT] + HB780_08795 [rhaQ] + HB780_08790 [rhaP] + rhaS (relation type not given).
* Erythritol is linked to the complex of HB780_03525 [eryE]/HB780_06755 [eryE] + HB780_03530 [eryF]/HB780_06750 [eryF] + HB780_03535 [eryG]/HB780_06765 [eryG] (relation type not given).
* sn-Glycerol 3-phosphate is linked to the complex of HB780_06460 [ugpC]/HB780_14800 [ugpC] + ugpE/HB780_14810 [ugpE] + ugpA/HB780_14815 [ugpA] + ugpB/HB780_14820 [ugpB] (relation type not given).
* myo-Inositol is linked to the complex of HB780_25310 [inositol transport system ATP-binding protein] + HB780_25305 [inositol transport system permease protein] + HB780_11225 [inositol transport system substrate-binding protein]/HB780_25315 [inositol transport system substrate-binding protein] (relation type not given).
* Glycerol is linked to the complex of HB780_24800 [glpS] + HB780_24815 [glpQ] + HB780_24810 [glpP] + HB780_24825 [glpV] + HB780_24805 [glpT] (relation type not given).

[Genes]
* HB780_05730: sulfate ABC transporter substrate-binding protein [K23163]
* cysT (HB780_05725): sulfate ABC transporter permease subunit CysT [K02046]
* cysW (HB780_05720): sulfate ABC transporter permease subunit CysW [K02047]
* HB780_05715: sulfate/molybdate ABC transporter ATP-binding protein [K02045; EC 7.3.2.3]
* HB780_08520: ABC transporter substrate-binding protein [K15576]
* ntrB (HB780_08525): nitrate ABC transporter permease [K15577]
* HB780_08530: ABC transporter ATP-binding protein [K15578; EC 7.3.2.4]
* tauA (HB780_20765): taurine ABC transporter substrate-binding protein [K15551]
* HB780_20775: ABC transporter permease subunit [K15552]
* HB780_20770: ATP-binding cassette domain-containing protein [K10831; EC 7.6.2.7]
* HB780_01405: ABC transporter substrate-binding protein [K15553]
* HB780_01780: ABC transporter substrate-binding protein [K15553]
* HB780_03470: ABC transporter substrate-binding protein [K15553]
* HB780_07880: ABC transporter substrate-binding protein [K15553]
* HB780_11365: ABC transporter substrate-binding protein [K15553]
* HB780_11395: ABC transporter substrate-binding protein [K15553]
* HB780_11580: aliphatic sulfonate ABC transporter substrate-binding protein [K15553]
* HB780_11600: ABC transporter substrate-binding protein [K15553]
* HB780_11680: ABC transporter substrate-binding protein [K15553]
* HB780_13075: aliphatic sulfonate ABC transporter substrate-binding protein [K15553]
* HB780_16985: aliphatic sulfonate ABC transporter substrate-binding protein [K15553]
* HB780_24550: ABC transporter substrate-binding protein [K15553]
* HB780_03480: ABC transporter permease [K15554]
* HB780_07890: ABC transporter permease [K15554]
* HB780_11360: ABC transporter permease subunit [K15554]
* HB780_11390: ABC transporter permease subunit [K15554]
* HB780_11590: ABC transporter permease subunit [K15554]
* HB780_11685: ABC transporter permease [K15554]
* HB780_13080: ABC transporter permease [K15554]
* ssuC (HB780_16975): aliphatic sulfonate ABC transporter permease SsuC [K15554]
* HB780_24540: ABC transporter permease [K15554]
* HB780_03475: ABC transporter ATP-binding protein [K15555; EC 7.6.2.14]
* HB780_07885: ABC transporter ATP-binding protein [K15555; EC 7.6.2.14]
* HB780_11355: ABC transporter ATP-binding protein [K15555; EC 7.6.2.14]
* HB780_11385: ABC transporter ATP-binding protein [K15555; EC 7.6.2.14]
* HB780_11585: ABC transporter ATP-binding protein [K15555; EC 7.6.2.14]
* HB780_11690: ABC transporter ATP-binding protein [K15555; EC 7.6.2.14]
* HB780_13085: ABC transporter ATP-binding protein [K15555; EC 7.6.2.14]
* HB780_16970: ATP-binding cassette domain-containing protein [K15555; EC 7.6.2.14]
* HB780_24545: ABC transporter ATP-binding protein [K15555; EC 7.6.2.14]
* HB780_08455: molybdate ABC transporter substrate-binding protein [K02020]
* modA (HB780_25565): molybdate ABC transporter substrate-binding protein [K02020]
* modB (HB780_25570): molybdate ABC transporter permease subunit [K02018]
* modC (HB780_25575): molybdenum ABC transporter ATP-binding protein [K02017; EC 7.3.2.5]
* HB780_13125: ABC transporter substrate-binding protein [K02012]
* HB780_17510: ABC transporter substrate-binding protein [K02012]
* HB780_26720: iron ABC transporter substrate-binding protein [K02012]
* HB780_26725: iron ABC transporter permease [K02011]
* HB780_17500: ABC transporter ATP-binding protein [K02010; EC 7.2.2.7]
* HB780_26730: ABC transporter ATP-binding protein [K02010; EC 7.2.2.7]
* HB780_25030: thiamine ABC transporter substrate binding subunit [K02064]
* thiP (HB780_25035): thiamine/thiamine pyrophosphate ABC transporter permease ThiP [K02063]
* HB780_25040: ATP-binding cassette domain-containing protein [K02062; EC 7.6.2.15]
* HB780_11985: extracellular solute-binding protein [K11069]
* HB780_12235: extracellular solute-binding protein [K11069]
* HB780_12360: extracellular solute-binding protein [K11069]
* HB780_03755: ABC transporter permease [K11070]
* HB780_11970: ABC transporter permease [K11070]
* HB780_12240: ABC transporter permease [K11070]
* HB780_12350: ABC transporter permease [K11070]
* HB780_11975: ABC transporter permease [K11071]
* HB780_12245: ABC transporter permease [K11071]
* HB780_12355: ABC transporter permease [K11071]
* HB780_03740: ABC transporter ATP-binding protein [K11072; EC 7.6.2.11]
* HB780_11980: ABC transporter ATP-binding protein [K11072; EC 7.6.2.11]
* HB780_12250: ABC transporter ATP-binding protein [K11072; EC 7.6.2.11]
* HB780_12345: ABC transporter ATP-binding protein [K11072; EC 7.6.2.11]
* HB780_29280: polyamine ABC transporter substrate-binding protein [K11073]
* HB780_29295: ABC transporter permease subunit [K11074]
* HB780_29290: ABC transporter permease subunit [K11075]
* HB780_29285: ABC transporter ATP-binding protein [K11076; EC 7.6.2.16]
* HB780_09785: 2-aminoethylphosphonate ABC transporter substrate-binding protein [K11081]
* HB780_09800: ABC transporter permease subunit [K11082]
* HB780_09795: 2-aminoethylphosphonate ABC transporter permease subunit [K11083]
* HB780_09790: ABC transporter ATP-binding protein [K11084]
* HB780_07665: ABC transporter substrate-binding protein [K02002]
* HB780_11515: glycine betaine ABC transporter substrate-binding protein [K02002]
* HB780_17310: ABC transporter substrate-binding protein [K02002]
* HB780_19395: choline ABC transporter substrate-binding protein [K02002]
* HB780_07670: proline/glycine betaine ABC transporter permease [K02001]
* HB780_11500: ABC transporter permease subunit [K02001]
* HB780_11505: ABC transporter permease subunit [K02001]
* HB780_17315: proline/glycine betaine ABC transporter permease [K02001]
* choW (HB780_19400): choline ABC transporter permease subunit [K02001]
* HB780_07675: glycine betaine/L-proline ABC transporter ATP-binding protein [K02000; EC 7.6.2.9]
* HB780_11510: glycine betaine/L-proline ABC transporter ATP-binding protein [K02000; EC 7.6.2.9]
* HB780_17320: glycine betaine/L-proline ABC transporter ATP-binding protein [K02000; EC 7.6.2.9]
* choV (HB780_19405): choline ABC transporter ATP-binding protein [K02000; EC 7.6.2.9]
* HB780_09275: ABC transporter substrate-binding protein [K05845]
* HB780_09320: ABC transporter [K05845]
* HB780_12975: ABC transporter substrate-binding protein [K05845]
* HB780_09280: ABC transporter permease [K05846]
* HB780_09285: ABC transporter permease [K05846]
* HB780_09340: ABC transporter permease [K05846]
* HB780_09290: ATP-binding cassette domain-containing protein [K05847; EC 7.6.2.9]
* HB780_03990: ABC transporter ATP-binding protein [K10111; EC 7.5.2.-]
* ugpC (HB780_04805): sn-glycerol-3-phosphate ABC transporter ATP-binding protein UgpC [K10111; EC 7.5.2.-]
* HB780_07495: ABC transporter ATP-binding protein [K10111; EC 7.5.2.-]
* ugpC (HB780_07730): sn-glycerol-3-phosphate ABC transporter ATP-binding protein UgpC [K10111; EC 7.5.2.-]
* ugpC (HB780_10820): sn-glycerol-3-phosphate ABC transporter ATP-binding protein UgpC [K10111; EC 7.5.2.-]
* HB780_18285: ATP-binding cassette domain-containing protein [K10111; EC 7.5.2.-]
* HB780_22435: ABC transporter ATP-binding protein [K10111; EC 7.5.2.-]
* ugpC (HB780_24905): sn-glycerol-3-phosphate ABC transporter ATP-binding protein UgpC [K10111; EC 7.5.2.-]
* ugpC (HB780_27245): sn-glycerol-3-phosphate ABC transporter ATP-binding protein UgpC [K10111; EC 7.5.2.-]
* HB780_00970: ABC transporter ATP-binding protein [K10112; EC 7.5.2.-]
* ugpC (HB780_03195): sn-glycerol-3-phosphate ABC transporter ATP-binding protein UgpC [K10112; EC 7.5.2.-]
* ugpC (HB780_04345): sn-glycerol-3-phosphate ABC transporter ATP-binding protein UgpC [K10112; EC 7.5.2.-]
* ugpC (HB780_06910): sn-glycerol-3-phosphate ABC transporter ATP-binding protein UgpC [K10112; EC 7.5.2.-]
* ugpC (HB780_07280): sn-glycerol-3-phosphate ABC transporter ATP-binding protein UgpC [K10112; EC 7.5.2.-]
* HB780_10320: ABC transporter ATP-binding protein [K10112; EC 7.5.2.-]
* HB780_10795: ATP-binding cassette domain-containing protein [K10112; EC 7.5.2.-]
* ugpC (HB780_11560): sn-glycerol-3-phosphate ABC transporter ATP-binding protein UgpC [K10112; EC 7.5.2.-]
* ugpC (HB780_11785): sn-glycerol-3-phosphate ABC transporter ATP-binding protein UgpC [K10112; EC 7.5.2.-]
* HB780_16720: ABC transporter ATP-binding protein [K10112; EC 7.5.2.-]
* ugpC (HB780_19980): sn-glycerol-3-phosphate ABC transporter ATP-binding protein UgpC [K10112; EC 7.5.2.-]
* ugpC (HB780_22345): sn-glycerol-3-phosphate ABC transporter ATP-binding protein UgpC [K10112; EC 7.5.2.-]
* HB780_22770: ABC transporter ATP-binding protein [K10112; EC 7.5.2.-]
* ugpC (HB780_24755): sn-glycerol-3-phosphate ABC transporter ATP-binding protein UgpC [K10112; EC 7.5.2.-]
* HB780_06925: extracellular solute-binding protein [K10117]
* HB780_18305: carbohydrate ABC transporter substrate-binding protein [K10117]
* HB780_19995: extracellular solute-binding protein [K10117]
* HB780_24770: extracellular solute-binding protein [K10117]
* HB780_06920: sugar ABC transporter permease [K10118]
* HB780_18300: sugar ABC transporter permease [K10118]
* HB780_19990: sugar ABC transporter permease [K10118]
* HB780_24765: sugar ABC transporter permease [K10118]
* HB780_06915: carbohydrate ABC transporter permease [K10119]
* HB780_18295: carbohydrate ABC transporter permease [K10119]
* HB780_19985: carbohydrate ABC transporter permease [K10119]
* HB780_24760: carbohydrate ABC transporter permease [K10119]
* HB780_26195: carbohydrate ABC transporter substrate-binding protein [K10188]
* HB780_26190: sugar ABC transporter permease [K10189]
* HB780_26185: carbohydrate ABC transporter permease [K10190]
* ugpC (HB780_26180): sn-glycerol-3-phosphate ABC transporter ATP-binding protein UgpC [K10191]
* HB780_13025: sugar ABC transporter substrate-binding protein [K10227]
* HB780_22450: sugar ABC transporter substrate-binding protein [K10227]
* HB780_22445: sugar ABC transporter permease [K10228]
* HB780_22440: carbohydrate ABC transporter permease [K10229]
* HB780_29180: carbohydrate ABC transporter substrate-binding protein [K10232]
* HB780_29185: sugar ABC transporter permease [K10233]
* HB780_29190: carbohydrate ABC transporter permease [K10234]
* ugpC (HB780_29200): sn-glycerol-3-phosphate ABC transporter ATP-binding protein UgpC [K10235]
* HB780_03995: ABC transporter substrate-binding protein [K10236]
* HB780_04850: ABC transporter substrate-binding protein [K10236]
* HB780_03985: sugar ABC transporter permease [K10237]
* HB780_04845: sugar ABC transporter permease [K10237]
* HB780_03980: carbohydrate ABC transporter permease [K10238]
* HB780_04840: carbohydrate ABC transporter permease [K10238]
* HB780_19745: sugar ABC transporter substrate-binding protein [K10546]
* HB780_19735: sugar ABC transporter permease [K10547]
* HB780_19740: sugar ABC transporter ATP-binding protein [K10548; EC 7.5.2.-]
* HB780_16760: MCE family protein [K02067]
* HB780_16770: MlaE family lipid ABC transporter permease subunit [K02066]
* HB780_16765: ATP-binding cassette domain-containing protein [K02065]
* HB780_02130: BMP family ABC transporter substrate-binding protein [K07335]
* HB780_07760: BMP family ABC transporter substrate-binding protein [K07335]
* HB780_09640: BMP family ABC transporter substrate-binding protein [K07335]
* HB780_10705: BMP family ABC transporter substrate-binding protein [K07335]
* HB780_11995: BMP family ABC transporter substrate-binding protein [K07335]
* HB780_15580: BMP family ABC transporter substrate-binding protein [K07335]
* HB780_26995: BMP family ABC transporter substrate-binding protein [K07335]
* HB780_02120: ABC transporter permease [K23535]
* HB780_07770: ABC transporter permease [K23535]
* HB780_09645: ABC transporter permease [K23535]
* HB780_10715: ABC transporter permease [K23535]
* HB780_12010: ABC transporter permease [K23535]
* HB780_15570: ABC transporter permease [K23535]
* HB780_27005: ABC transporter permease [K23535]
* HB780_02115: ABC transporter permease [K23536]
* HB780_07775: ABC transporter permease [K23536]
* HB780_09650: ABC transporter permease [K23536]
* HB780_10720: ABC transporter permease [K23536]
* HB780_12015: ABC transporter permease [K23536]
* HB780_15575: ABC transporter permease [K23536]
* HB780_27010: ABC transporter permease [K23536]
* HB780_02125: ABC transporter ATP-binding protein [K23537]
* HB780_07765: ABC transporter ATP-binding protein [K23537]
* HB780_09665: ABC transporter ATP-binding protein [K23537]
* HB780_10710: ABC transporter ATP-binding protein [K23537]
* HB780_12005: ABC transporter ATP-binding protein [K23537]
* HB780_15565: ABC transporter ATP-binding protein [K23537]
* HB780_27000: ABC transporter ATP-binding protein [K23537]
* HB780_00955: carbohydrate ABC transporter substrate-binding protein [K17315]
* HB780_10780: carbohydrate ABC transporter substrate-binding protein [K17315]
* HB780_12375: carbohydrate ABC transporter substrate-binding protein [K17315]
* HB780_16735: carbohydrate ABC transporter substrate-binding protein [K17315]
* HB780_00960: sugar ABC transporter permease [K17316]
* HB780_10785: sugar ABC transporter permease [K17316]
* HB780_16730: sugar ABC transporter permease [K17316]
* HB780_00965: carbohydrate ABC transporter permease [K17317]
* HB780_10790: carbohydrate ABC transporter permease [K17317]
* HB780_16725: carbohydrate ABC transporter permease [K17317]
* HB780_01005: substrate-binding domain-containing protein [K10439]
* HB780_03225: substrate-binding domain-containing protein [K10439]
* HB780_04130: sugar ABC transporter substrate-binding protein [K10439]
* HB780_04195: sugar ABC transporter substrate-binding protein [K10439]
* HB780_04300: sugar ABC transporter substrate-binding protein [K10439]
* HB780_04710: substrate-binding domain-containing protein [K10439]
* HB780_04890: ABC transporter substrate-binding protein [K10439]
* HB780_05155: ABC transporter substrate-binding protein [K10439]
* HB780_09175: ABC transporter substrate-binding protein [K10439]
* HB780_11325: sugar ABC transporter substrate-binding protein [K10439]
* HB780_12285: sugar ABC transporter substrate-binding protein [K10439]
* HB780_22160: ABC transporter substrate-binding protein [K10439]
* HB780_00995: ABC transporter permease [K10440]
* HB780_01000: ABC transporter permease [K10440]
* HB780_03235: ABC transporter permease [K10440]
* HB780_04120: ABC transporter permease [K10440]
* HB780_04180: ABC transporter permease [K10440]
* HB780_04185: ABC transporter permease [K10440]
* HB780_04310: ABC transporter permease [K10440]
* HB780_04715: ABC transporter permease [K10440]
* HB780_04895: ribose ABC transporter [K10440]
* HB780_05145: ABC transporter permease [K10440]
* HB780_09185: ABC transporter permease [K10440]
* HB780_09190: ABC transporter permease [K10440]
* HB780_11320: ABC transporter permease [K10440]
* HB780_12295: ABC transporter permease [K10440]
* HB780_22165: ABC transporter permease [K10440]
* HB780_00990: sugar ABC transporter ATP-binding protein [K10441; EC 7.5.2.7]
* HB780_04125: sugar ABC transporter ATP-binding protein [K10441; EC 7.5.2.7]
* HB780_04190: sugar ABC transporter ATP-binding protein [K10441; EC 7.5.2.7]
* HB780_04305: sugar ABC transporter ATP-binding protein [K10441; EC 7.5.2.7]
* HB780_04720: sugar ABC transporter ATP-binding protein [K10441; EC 7.5.2.7]
* HB780_04900: sugar ABC transporter ATP-binding protein [K10441; EC 7.5.2.7]
* HB780_05150: sugar ABC transporter ATP-binding protein [K10441; EC 7.5.2.7]
* HB780_09180: sugar ABC transporter ATP-binding protein [K10441; EC 7.5.2.7]
* HB780_11330: sugar ABC transporter ATP-binding protein [K10441; EC 7.5.2.7]
* HB780_12290: sugar ABC transporter ATP-binding protein [K10441; EC 7.5.2.7]
* HB780_22170: sugar ABC transporter ATP-binding protein [K10441; EC 7.5.2.7]
* HB780_15585: ABC transporter substrate-binding protein [K23508]
* HB780_15595: ABC transporter permease [K23509]
* HB780_15590: sugar ABC transporter ATP-binding protein [K10820; EC 7.5.2.9]
* HB780_04740: sugar ABC transporter substrate-binding protein [K10543]
* xylF (HB780_19775): D-xylose ABC transporter substrate-binding protein [K10543]
* HB780_04750: sugar ABC transporter permease [K10544]
* HB780_19780: sugar ABC transporter permease [K10544]
* HB780_04745: sugar ABC transporter ATP-binding protein [K10545; EC 7.5.2.10]
* HB780_19785: sugar ABC transporter ATP-binding protein [K10545; EC 7.5.2.10]
* HB780_28450: sugar ABC transporter substrate-binding protein [K10552]
* HB780_28455: ABC transporter permease [K10553]
* HB780_28460: sugar ABC transporter ATP-binding protein [K10554]
* rhaS (HB780_08780): rhamnose ABC transporter substrate-binding protein [K10559]
* HB780_08790: ABC transporter permease [K10560]
* HB780_08795: ABC transporter permease [K10561]
* HB780_08785: sugar ABC transporter ATP-binding protein [K10562; EC 7.5.2.-]
* HB780_03535: D-ribose ABC transporter substrate-binding protein [K17202]
* HB780_06765: D-ribose ABC transporter substrate-binding protein [K17202]
* HB780_03530: ABC transporter permease [K17203]
* HB780_06750: ABC transporter permease [K17203]
* HB780_03525: sugar ABC transporter ATP-binding protein [K17204]
* HB780_06755: sugar ABC transporter ATP-binding protein [K17204]
* HB780_11225: sugar ABC transporter substrate-binding protein [K17213]
* HB780_25315: sugar ABC transporter substrate-binding protein [K17213]
* HB780_25305: ABC transporter permease [K17214]
* HB780_25310: sugar ABC transporter ATP-binding protein [K17215]
* HB780_24825: carbohydrate ABC transporter substrate-binding protein [K17321]
* HB780_24810: sugar ABC transporter permease [K17322]
* HB780_24815: carbohydrate ABC transporter permease [K17323]
* HB780_24800: ABC transporter ATP-binding protein [K17324]
* HB780_24805: ABC transporter ATP-binding protein [K17325]
* ugpB (HB780_06475): sn-glycerol-3-phosphate ABC transporter substrate-binding protein UgpB [K05813]
* HB780_14820: extracellular solute-binding protein [K05813]
* ugpA (HB780_06470): sn-glycerol-3-phosphate ABC transporter permease UgpA [K05814]
* HB780_14815: ABC transporter permease subunit [K05814]
* ugpE (HB780_06465): sn-glycerol-3-phosphate ABC transporter permease UgpE [K05815]
* HB780_14810: ABC transporter permease subunit [K05815]
* HB780_06460: sn-glycerol-3-phosphate import ATP-binding protein UgpC [K05816; EC 7.6.2.10]
* HB780_14800: sn-glycerol-3-phosphate import ATP-binding protein UgpC [K05816; EC 7.6.2.10]
* HB780_28555: phosphonate ABC transporter substrate-binding protein [K02040]
* pstS (HB780_32455): phosphate ABC transporter substrate-binding protein PstS [K02040]
* pstC (HB780_28560): phosphate ABC transporter permease subunit PstC [K02037]
* pstC (HB780_32460): phosphate ABC transporter permease subunit PstC [K02037]
* pstA (HB780_28565): phosphate ABC transporter permease PstA [K02038]
* pstA (HB780_32465): phosphate ABC transporter permease PstA [K02038]
* HB780_28570: phosphate ABC transporter ATP-binding protein [K02036; EC 7.3.2.1]
* pstB (HB780_32470): phosphate ABC transporter ATP-binding protein PstB [K02036; EC 7.3.2.1]
* phnD (HB780_26790): phosphonate ABC transporter substrate-binding protein [K02044]
* phnE (HB780_26780): phosphonate ABC transporter, permease protein PhnE [K02042]
* phnE (HB780_26785): phosphonate ABC transporter, permease protein PhnE [K02042]
* phnC (HB780_26795): phosphonate ABC transporter ATP-binding protein [K02041; EC 7.3.2.2]
* HB780_04935: amino acid ABC transporter ATP-binding protein [K10004; EC 7.4.2.1]
* HB780_15180: amino acid ABC transporter substrate-binding protein [K09969]
* HB780_15175: amino acid ABC transporter permease [K09970]
* HB780_15170: amino acid ABC transporter permease [K09971]
* HB780_15165: amino acid ABC transporter ATP-binding protein [K09972; EC 7.4.2.1]
* HB780_25180: amino acid ABC transporter substrate-binding protein [K02424]
* HB780_25185: amino acid ABC transporter permease [K10009]
* HB780_25190: amino acid ABC transporter ATP-binding protein [K10010; EC 7.4.2.1]
* HB780_00465: ABC transporter substrate-binding protein [K01999]
* HB780_04540: ABC transporter substrate-binding protein [K01999]
* HB780_08835: branched-chain amino acid ABC transporter substrate-binding protein [K01999]
* HB780_10990: ABC transporter substrate-binding protein [K01999]
* HB780_11445: ABC transporter substrate-binding protein [K01999]
* HB780_12560: ABC transporter substrate-binding protein [K01999]
* HB780_12725: ABC transporter substrate-binding protein [K01999]
* HB780_16395: ABC transporter substrate-binding protein [K01999]
* HB780_17765: ABC transporter substrate-binding protein [K01999]
* HB780_20275: branched-chain amino acid ABC transporter substrate-binding protein [K01999]
* HB780_28795: ABC transporter substrate-binding protein [K01999]
* HB780_04530: branched-chain amino acid ABC transporter permease [K01997]
* HB780_10995: ABC transporter permease [K01997, K01998]
* HB780_11455: branched-chain amino acid ABC transporter permease [K01997]
* HB780_12555: branched-chain amino acid ABC transporter permease [K01997]
* HB780_12740: branched-chain amino acid ABC transporter permease [K01997]
* HB780_17745: branched-chain amino acid ABC transporter permease [K01997]
* HB780_20300: branched-chain amino acid ABC transporter permease [K01997]
* HB780_28810: branched-chain amino acid ABC transporter permease [K01997]
* HB780_32020: branched-chain amino acid ABC transporter permease [K01997]
* HB780_04535: branched-chain amino acid ABC transporter permease [K01998]
* HB780_11450: branched-chain amino acid ABC transporter permease [K01998]
* HB780_12550: branched-chain amino acid ABC transporter permease [K01998]
* HB780_17750: branched-chain amino acid ABC transporter permease [K01998]
* livM (HB780_20295): high-affinity branched-chain amino acid ABC transporter permease LivM [K01998]
* HB780_28815: branched-chain amino acid ABC transporter permease [K01998]
* HB780_04525: ABC transporter ATP-binding protein [K01995]
* HB780_11000: ABC transporter ATP-binding protein [K01995]
* HB780_11460: ABC transporter ATP-binding protein [K01995]
* HB780_12545: ABC transporter ATP-binding protein [K01995]
* HB780_12730: ABC transporter ATP-binding protein [K01995]
* HB780_17755: ABC transporter ATP-binding protein [K01995]
* HB780_20290: ABC transporter ATP-binding protein [K01995]
* HB780_28800: ABC transporter ATP-binding protein [K01995]
* HB780_04545: ABC transporter ATP-binding protein [K01996]
* HB780_11005: ABC transporter ATP-binding protein [K01996]
* HB780_11440: ABC transporter ATP-binding protein [K01996]
* HB780_12540: ABC transporter ATP-binding protein [K01996]
* HB780_12735: ABC transporter ATP-binding protein [K01996]
* HB780_17760: ABC transporter ATP-binding protein [K01996]
* HB780_20285: ABC transporter ATP-binding protein [K01996]
* HB780_28805: ABC transporter ATP-binding protein [K01996]
* HB780_08620: MetQ/NlpA family ABC transporter substrate-binding protein [K02073]
* HB780_20730: MetQ/NlpA family lipoprotein [K02073]
* HB780_08610: ABC transporter permease [K02072]
* HB780_08615: ATP-binding cassette domain-containing protein [K02071]
* HB780_20735: methionine ABC transporter ATP-binding protein [K02071]
* HB780_10915: transporter substrate-binding protein [K11959]
* HB780_10920: substrate-binding domain-containing protein [K11959]
* urtA (HB780_20260): urea ABC transporter substrate-binding protein [K11959]
* HB780_10910: branched-chain amino acid ABC transporter permease [K11960]
* urtB (HB780_20255): urea ABC transporter permease subunit UrtB [K11960]
* urtC (HB780_20250): urea ABC transporter permease subunit UrtC [K11961]
* HB780_10900: ATP-binding cassette domain-containing protein [K11962]
* urtD (HB780_20245): urea ABC transporter ATP-binding protein UrtD [K11962]
* HB780_10895: ATP-binding cassette domain-containing protein [K11963]
* urtE (HB780_20235): urea ABC transporter ATP-binding subunit UrtE [K11963]
* HB780_19435: peptide ABC transporter substrate-binding protein [K15580]
* HB780_19440: ABC transporter permease subunit [K15581]
* HB780_19445: ABC transporter permease subunit [K15582]
* HB780_19450: ABC transporter ATP-binding protein [K15583]
* HB780_19455: ATP-binding cassette domain-containing protein [K10823]
* HB780_29375: ABC transporter substrate-binding protein [K12368]
* HB780_29380: ABC transporter permease subunit [K12369]
* HB780_29385: ABC transporter permease subunit [K12370]
* HB780_29390: ABC transporter ATP-binding protein [K12371]
* HB780_29395: ABC transporter ATP-binding protein [K12372]
* HB780_26880: ABC transporter substrate-binding protein [K13893]

[Compounds on the reference map, across all species]
Orthophosphate; L-Glutamate; D-Glucose; Heme; Manganese; Glycine; Zinc cation; L-Alanine; L-Lysine; L-Aspartate; Glutathione; Sulfate; L-Arginine; L-Glutamine; L-Serine; Copper; L-Ornithine; L-Phenylalanine; Urea; Nitrite; Sucrose; sn-Glycerol 3-phosphate; D-Fructose; Oligopeptide; Dipeptide; Choline; Glycerol; Biotin; D-Ribose; L-Leucine; Putrescine; L-Histidine; myo-Inositol; N-Acetyl-D-glucosamine; L-Proline; L-Amino acid; D-Mannose; Cobalt ion; D-Xylose; L-Valine; Cellobiose; L-Threonine; Maltose; Adenosine; Lactose; Nitrate; Taurine; Riboflavin; L-Arabinose; HCO3-; Nickel; Inosine; Uridine; Spermidine; Thiosulfate; Deoxyguanosine; D-Galacturonate; Lipopolysaccharide; Thiamine; Xylitol; Guanosine; Mannitol; L-Isoleucine; 5-Aminolevulinate; Pectate; Cytidine; Carnitine; L-Cystine; Raffinose; Erythritol; Deoxyuridine; Deoxyadenosine; Betaine; D-Sorbitol; D-Methionine; Phospholipid; Deoxycytidine; Choline sulfate; Cyclomaltodextrin; alpha,alpha-Trehalose; Orthophosphoric monoester; Hydroxyproline; Inositol 1-phosphate; 4-Trimethylammoniobutanoate; 4-Amino-5-hydroxymethyl-2-methylpyrimidine; Sodium cation; Cyanate; D-Allose; Phthalate; Xylobiose; Bacitracin; Chitobiose; Nopaline; D-Rhamnose; Xanthosine; Lipoprotein; Maltotriose; Maltodextrin; Oleandomycin; Isomaltotriose; Digalacturonate; 2-Aminoethylphosphonate; Galactose oligosaccharide; Methyl beta-D-galactoside; (E)-4-(Trimethylammonio)but-2-enoate; Octopine; Ciprofloxacin; Melibiose; Deoxyinosine; Vitamin B12; Fe(III)hydroxamate; Fe(III)dicitrate; Fe-enterobactin; Molybdate; Norfloxacin; Capsular polysaccharide; Lipo-oligosaccharide; Teichoic acid; Hemine; Sparfloxacin; Moxifloxacin; Polymyxin B; Colistin sulfate; Fe2+; Fe3+; Alkanesulfonate; Coelichelin; AI-2; Mannopine; Nickel(2+); N-Formyl-4-amino-5-aminomethyl-2-methylpyrimidine; alpha-1,5-L-Arabinobiose; alpha-1,5-L-Arabinotriose; alpha-1,5-L-Arabinotetraose; Aldotetraouronic acid; Tungstate; D-Galactofuranose; S-Methyl-L-cysteine; Maltotetraose
